Ubiquinone biosynthesis in Amphilophus citrinellus

Class: Cofactor biosynthesis. Proteins placed by automatic annotation (unreviewed entries).

Member: 2-methoxy-6-polyprenyl-1,4-benzoquinol methylase (EC 2.1.1.201). Genes: COQ5 (A0A3Q0QZM2)
  a 2-methoxy-6-(all-trans-polyprenyl)benzene-1,4-diol + S-adenosyl-L-methionine = a 5-methoxy-2-methyl-3-(all-trans-polyprenyl)benzene-1,4-diol + S-adenosyl-L-homocysteine + H(+) [RHEA:28286]
Member: 3-demethylubiquinol 3-O-methyltransferase (EC 2.1.1.64); polyprenyldihydroxybenzoate methyltransferase (EC 2.1.1.114). Genes: COQ3 (A0A3Q0R136)
  a 3-demethylubiquinol + S-adenosyl-L-methionine = a ubiquinol + S-adenosyl-L-homocysteine + H(+) [RHEA:44380]
  a 3-demethylubiquinone + S-adenosyl-L-methionine = a ubiquinone + S-adenosyl-L-homocysteine [RHEA:81215]
  a 3,4-dihydroxy-5-(all-trans-polyprenyl)benzoate + S-adenosyl-L-methionine = a 4-hydroxy-3-methoxy-5-(all-trans-polyprenyl)benzoate + S-adenosyl-L-homocysteine + H(+) [RHEA:44452]
Member: 4-hydroxybenzoate polyprenyltransferase (EC 2.5.1.39). Genes: COQ2 (A0A3Q0T507)
  an all-trans-polyprenyl diphosphate + 4-hydroxybenzoate = a 4-hydroxy-3-(all-trans-polyprenyl)benzoate + diphosphate [RHEA:44504]
  all-trans-decaprenyl diphosphate + 4-hydroxybenzoate = 4-hydroxy-3-(all-trans-decaprenyl)benzoate + diphosphate [RHEA:44564]
  all-trans-nonaprenyl diphosphate + 4-hydroxybenzoate = 4-hydroxy-3-(all-trans-nonaprenyl)benzoate + diphosphate [RHEA:17709]
Member: 4-hydroxybenzoate polyprenyltransferase (EC 2.5.1.39). Genes: ENSACIG00000014354.1 (A0A3Q0S9B9)
  all-trans-decaprenyl diphosphate + 4-hydroxybenzoate = 4-hydroxy-3-(all-trans-decaprenyl)benzoate + diphosphate [RHEA:44564]
  menadiol + (2E,6E,10E)-geranylgeranyl diphosphate = menaquinol-4 + diphosphate [RHEA:74083]
Member: 3-demethoxyubiquinol 3-hydroxylase (EC 1.14.99.60). Genes: COQ7 (A0A3Q0SEM8)
  a 5-methoxy-2-methyl-3-(all-trans-polyprenyl)benzene-1,4-diol + AH2 + O2 = a 3-demethylubiquinol + A + H2O [RHEA:50908]
Member: 4-hydroxy-3-methoxy-5-polyprenylbenzoate decarboxylase (EC 4.1.1.130). Genes: COQ4 (A0A3Q0SK45)
  a 4-hydroxy-3-methoxy-5-(all-trans-polyprenyl)benzoate + H(+) = a 2-methoxy-6-(all-trans-polyprenyl)phenol + CO2 [RHEA:81179]
Member: 2-methoxy-6-polyprenylphenol 4-hydroxylase (EC 1.14.15.46); 4-hydroxy-3-polyprenylbenzoate 5-hydroxylase (EC 1.14.15.45). Genes: COQ6 (A0A3Q0RFW6)
  a 2-methoxy-6-(all-trans-polyprenyl)phenol + 2 reduced [2Fe-2S]-[ferredoxin] + O2 + 2 H(+) = a 2-methoxy-6-(all-trans-polyprenyl)benzene-1,4-diol + 2 oxidized [2Fe-2S]-[ferredoxin] + H2O [RHEA:81183]
  a 4-hydroxy-3-(all-trans-polyprenyl)benzoate + 2 reduced [2Fe-2S]-[ferredoxin] + O2 + 2 H(+) = a 3,4-dihydroxy-5-(all-trans-polyprenyl)benzoate + 2 oxidized [2Fe-2S]-[ferredoxin] + H2O [RHEA:81195]
Other members. Genes: ENSACIG00000012164.1 (A0A3Q0S5Y2), COQ8A (A0A3Q0SDI4)
